One subsystem of Gut microbiome atlas model msp_0764, a genome-scale metabolic model of unclassified Alistipes (metagenomic species pangenome msp_0764): 21 reactions.
The model file names no subsystems; reactions are grouped by the subsystem or pathway that their identifiers have in BiGG, VMH, KEGG or MetaCyc, so a group may be only a fragment of its pathway.

- L-Arginine + H+ -> CO2 + Agmatine in the cytosol. L-Arginine carboxy-lyase (EC 4.1.1.19), no gene assigned.
- H2O + Agmatine -> Urea + Putrescine in the cytosol. Agmatine amidinohydrolase (EC 3.5.3.11), no gene assigned.
- ATP + Urea + H2CO3 -> ADP + Phosphate + H+ + Allophanate in the cytosol. Urea:carbon-dioxide ligase (ADP-forming) (EC 6.3.4.6), no gene assigned.
- Acetyl-CoA + Putrescine -> CoA + H+ + N-Acetylputrescine in the cytosol. Acetyl-CoA:alkane-alpha,omega-diamine N-acetyltransferase (EC 2.3.1.57), no gene assigned.
- 2-Oxoglutarate + Putrescine <-> L-Glutamate + 4-Aminobutanal in the cytosol. putrescine:2-oxoglutarate aminotransferase (EC 2.6.1.29, 2.6.1.82), no gene assigned.
- ATP + L-Glutamate + H+ <-> ADP + L-Glutamyl 5-phosphate in the cytosol. ATP:L-glutamate 5-phosphotransferase (EC 2.7.2.11), no gene assigned.
- NADP + Phosphate + L-Glutamate5-semialdehyde <-> NADPH + L-Glutamyl 5-phosphate in the cytosol. L-Glutamate-5-semialdehyde:NADP+ 5-oxidoreductase (phosphorylationg) (EC 1.2.1.41), no gene assigned.
- 2-Oxoglutarate + N-Acetylornithine <-> L-Glutamate + 2-Acetamido-5-oxopentanoate in the cytosol. N2-Acetyl-L-ornithine:2-oxoglutarate aminotransferase (EC 2.6.1.11), no gene assigned.
- NADP + Phosphate + 2-Acetamido-5-oxopentanoate <-> NADPH + n-acetylglutamyl-phosphate in the cytosol. N-Acetyl-L-glutamate-5-semialdehyde:NADP+ 5-oxidoreductase (EC 1.2.1.38), no gene assigned.
- ATP + H+ + N-Acetyl-L-glutamate <-> ADP + n-acetylglutamyl-phosphate in the cytosol. ATP:N-acetyl-L-glutamate 5-phosphotransferase (EC 2.7.2.8), no gene assigned.
- H2O + Agmatine -> NH3 + N-Carbamoylputrescine in the cytosol. Agmatine iminohydrolase (EC 3.5.3.12), no gene assigned.
- H2O + 2 H+ + N-Carbamoylputrescine -> CO2 + NH3 + Putrescine in the cytosol. N-Carbamoylputrescine amidohydrolase (EC 3.5.1.53), no gene assigned.
- H2O + N-Acetylornithine -> Acetate + Ornithine in the cytosol. N2-Acetyl-L-ornithine amidohydrolase (EC 3.5.1.14, 3.5.1.16), no gene assigned.
- Ornithine + Carbamoylphosphate -> Phosphate + 2 H+ + Citrulline in the cytosol. Carbamoyl-phosphate:L-ornithine carbamoyltransferase (EC 2.1.3.3), no gene assigned.
- NAD + L-Proline <-> NADH + H+ + 1-Pyrroline-5-carboxylate in the cytosol. L-Proline:NAD+ 5-oxidoreductase (EC 1.5.1.2), no gene assigned.
- NADP + L-Proline <-> NADPH + H+ + 1-Pyrroline-5-carboxylate in the cytosol. L-Proline:NADP+ 5-oxidoreductase (EC 1.5.1.2), no gene assigned.
- NAD + trans-4-Hydroxy-L-proline <-> NADH + H+ + 3-Hydroxy-L-1-pyrroline-5-carboxylate in the cytosol. trans-4-Hydroxy-L-proline:NAD+ 5-oxidoreductase (EC 1.5.1.2, 1.5.1.12), no gene assigned.
- NADP + trans-4-Hydroxy-L-proline <-> NADPH + H+ + 3-Hydroxy-L-1-pyrroline-5-carboxylate in the cytosol. trans-4-Hydroxy-L-proline:NADP+ 5-oxidoreductase (EC 1.5.1.2, 1.5.1.12), no gene assigned.
- H2O + O2 + gamma-L-Glutamylputrescine -> NH3 + H2O2 + gamma-glutamyl-gamma-butyraldehyde in the cytosol. rxn05124 (EC 1.4.3.-), no gene assigned.
- ATP + L-Histidine + GABA -> PPi + AMP + Homocarnosine in the cytosol. L-Histidine:4-aminobutanoate ligase (AMP-forming) (EC 6.3.2.11), no gene assigned.
- H2O + Homocarnosine <-> L-Histidine + GABA in the cytosol. alpha-Aminobutyryl histidine hydrolase (EC 3.4.13.3), no gene assigned.

Subsystem: Arginine and proline metabolism